Organism: Physcomitrium patens
Source: MapMan bin assignment (MapMan 3, cosmoss V1.6)

Genes assigned to this bin (1):
- Pp1s137_89V6.1

MapMan bin: cell wall > precursor synthesis > phosphomannomutase
Identifier: 10.1.21
Parent bin: cell wall > precursor synthesis
